Pathway: Methane metabolism - Campylobacter devanensis
KEGG pathway cdev00680
Organism: Campylobacter devanensis (Prokaryotes > Bacteria > Campylobacterota > Campylobacter)
Derived from the reference map by orthology, which does not show that the pathway is active here.
Class: Metabolism > Energy metabolism

Serine biosynthesis, glycerate-3P => serine (module M00020, complete in this genome)
(1) 3-Phospho-D-glycerate => 3-Phosphonooxypyruvate. 3-Phospho-D-glycerate + NAD+ <=> 3-Phosphonooxypyruvate + NADH + H+ (R01513, EC 1.1.1.95). Catalysed by D-3-phosphoglycerate dehydrogenase / 2-oxoglutarate reductase: serA (CIGN_0588).
(2) 3-Phosphonooxypyruvate => O-Phospho-L-serine. O-Phospho-L-serine + 2-Oxoglutarate <=> 3-Phosphonooxypyruvate + L-Glutamate (R04173, EC 2.6.1.52). Catalysed by phosphoserine aminotransferase: serC (CIGN_1260).
(3) O-Phospho-L-serine => L-Serine. O-Phospho-L-serine + H2O <=> L-Serine + Orthophosphate (R00582, EC 3.1.3.3). Catalysed by phosphoserine phosphatase: serB (CIGN_0409).

Formaldehyde assimilation, xylulose monophosphate pathway (module M00344, partly present)
(1) Formaldehyde => Glycerone. Reaction R01440. No gene is listed for this step.
(2) Glycerone => Glycerone phosphate. Reaction R01011. No gene is listed for this step.
(3) Glycerone phosphate <=> D-Fructose 1,6-bisphosphate. D-Fructose 1,6-bisphosphate <=> Glycerone phosphate + D-Glyceraldehyde 3-phosphate (R01068, EC 4.1.2.13). Catalysed by fructose-bisphosphate aldolase, class II: fbaA (CIGN_0654).
(4) D-Fructose 1,6-bisphosphate => D-Fructose 6-phosphate. D-Fructose 1,6-bisphosphate + H2O <=> D-Fructose 6-phosphate + Orthophosphate (R00762, EC 3.1.3.11). Catalysed by fructose-1,6-bisphosphatase I: fbp (CIGN_0998).

Further reactions
  Glycine => L-Serine. 5,10-Methylenetetrahydrofolate + Glycine + H2O <=> Tetrahydrofolate + L-Serine (R00945, EC 2.1.2.1). Catalysed by glycine hydroxymethyltransferase: glyA (CIGN_0927).
  2-Phospho-D-glycerate <=> Phosphoenolpyruvate. 2-Phospho-D-glycerate <=> Phosphoenolpyruvate + H2O (R00658, EC 4.2.1.11). Catalysed by enolase 1/2/3: eno (CIGN_0013).
  Oxaloacetate => (S)-Malate. (S)-Malate + NAD+ <=> Oxaloacetate + NADH + H+ (R00342, EC 1.1.1.37). Catalysed by malate dehydrogenase: mdh (CIGN_0845).
  Acetate <=> Acetyl phosphate. ATP + Acetate <=> ADP + Acetyl phosphate (R00315, EC 2.7.2.1). Catalysed by acetate kinase: ackA (CIGN_0466).
  Acetyl phosphate <=> Acetyl-CoA. Acetyl-CoA + Orthophosphate <=> CoA + Acetyl phosphate (R00230, EC 2.3.1.8). Catalysed by phosphate acetyltransferase: pta (CIGN_0467).
  (2R)-3-Sulfolactate => 3-Sulfopyruvate. (2R)-3-Sulfolactate + NAD+ <=> 3-Sulfopyruvate + NADH + H+ (R07136, EC 1.1.1.37). Catalysed by malate dehydrogenase: mdh.
  L-Serine => 5,10-Methylenetetrahydromethanopterin. L-Serine + 5,6,7,8-Tetrahydromethanopterin <=> 5,10-Methylenetetrahydromethanopterin + Glycine + H2O (R09099, EC 2.1.2.1). Catalysed by glycine hydroxymethyltransferase: glyA.
  2-Phospho-D-glycerate <=> 3-Phospho-D-glycerate (R01518, EC 5.4.2.12). Catalysed by 2,3-bisphosphoglycerate-independent phosphoglycerate mutase: pgm (CIGN_1296).
  Trimethylamine N-oxide => Trimethylamine. Trimethylamine + 2 Ferricytochrome c + H2O <=> Trimethylamine N-oxide + 2 Ferrocytochrome c + 2 H+ (R02560, EC 1.7.2.3). Catalysed by trimethylamine-N-oxide reductase (cytochrome c): CIGN_1585.

Modules complete in this genome
  Serine biosynthesis, glycerate-3P => serine (M00020)
